One subsystem of AGORA2 Acidobacterium ailaaui PMMR2, a genome-scale metabolic model of Acidobacterium ailaaui PMMR2, version 2.01: 3 reactions and 6 genes.

- H2O + O-Phospho-4-hydroxy-L-threonine -> 4-Hydroxy-L-threonine + phosphate in the cytosol. 4-Hydroxy-L-threonine synthase (EC 4.2.3.1), encoded by N655_RS0111940 or N655_RS0102145 or N655_RS0116360.
- D-Erythrose 4-phosphate + H2O + NAD+ <-> 4-Phospho-D-erythronate + 2 H+ + NADH in the cytosol. Erythrose 4-phosphate dehydrogenase (EC 1.2.1.72), encoded by N655_RS0101110.
- Glyceraldehyde 3-phosphate + L-glutamine + D-ribulose 5-phosphate(2-) -> L-glutamate + 3 H2O + H+ + phosphate + Pyridoxal 5-phosphate in the cytosol. Pyridoxine biosynthesis glutamine amidotransferase (EC 2.4.2.-), encoded by N655_RS0111420 or N655_RS0111425.

Subsystem: Vitamin B6 metabolism